Organism: Sisymbrium irio
Source: PlantRegMap
Method: promoter scan with the factor's binding motif, no further support

Genes with the motif in their promoter (398):
676695446, 676695646, 676696238, 676696412, 676697026, 676698078, 676698426, 676699368, 676699372, 676699456, 676699616, 676699674, 676699694, 676699718, 676699898, 676699938, 676700440, 676700464, 676700738, 676701176, 676701188, 676701302, 676701324, 676701406, 676701666,
676701736, 676702188, 676702244, 676702538, 676702606, 676702786, 676703534, 676703646, 676703712, 676703716, 676703814, 676703882, 676704030, 676704124, 676704644, 676704700, 676705006, 676705024, 676705266, 676705356, 676705366, 676705462, 676705660, 676705690, 676705708,
676705804, 676706240, 676706436, 676706486, 676706888, 676706974, 676707652, 676708780, 676709126, 676709128, 676709296, 676709898, 676710422, 676711212, 676711414, 676711722, 676711986, 676711988, 676712566, 676712936, 676713030, 676713532, 676713648, 676713806, 676713990,
676714002, 676714068, 676714712, 676714934, 676715000, 676715128, 676715326, 676715534, 676715736, 676715934, 676716388, 676716442, 676716470, 676717780, 676718572, 676718752, 676718864, 676719116, 676719468, 676719616, 676719982, 676720332, 676720522, 676720606, 676721612,
676721614, 676721876, 676721998, 676722030, 676722606, 676722640, 676722762, 676723336, 676723900, 676723982, 676723996, 676724292, 676724966, 676725286, 676725728, 676725744, 676725802, 676725804, 676726218, 676726254, 676726342, 676726820, 676726872, 676726874, 676727104,
676728042, 676728066, 676728204, 676728218, 676728318, 676728442, 676728792, 676728936, 676729014, 676729130, 676729604, 676730806, 676731016, 676731038, 676731040, 676731324, 676731556, 676732628, 676733024, 676733082, 676733194, 676733468, 676733840, 676733842, 676733908,
676734314, 676734472, 676734788, 676734822, 676734894, 676735978, 676736080, 676736082, 676736260, 676736292, 676736304, 676736378, 676736840, 676736872, 676736890, 676737022, 676737564, 676737960, 676738182, 676738216, 676738448, 676738678, 676738910, 676738912, 676738968,
676739114, 676739156, 676739366, 676739526, 676739544, 676739556, 676739626, 676739648, 676740052, 676740134, 676740214, 676740378, 676740448, 676741714, 676742158, 676742296, 676742634, 676742702, 676742860, 676743070, 676743082, 676743724, 676743770, 676743816, 676744144,
676744952, 676744982, 676745176, 676745506, 676747384, 676748124, 676748516, 676748872, 676749546, 676750254, 676750342, 676750368, 676750422, 676750426, 676750648, 676750806, 676750892, 676750972, 676751228, 676751256, 676751288, 676751296, 676751730, 676751862, 676752058,
676752096, 676753114, 676753208, 676753852, 676754142, 676754288, 676754324, 676754326, 676754570, 676755140, 676755828, 676756008, 676756018, 676756126, 676756382, 676756646, 676756686, 676756802, 676757466, 676757588, 676757598, 676757646, 676757692, 676757768, 676758050,
676758178, 676758280, 676758578, 676758756, 676758792, 676759170, 676759220, 676759360, 676759384, 676759514, 676759720, 676759766, 676759924, 676760086, 676760586, 676760912, 676761168, 676761286, 676761586, 676761770, 676761792, 676761812, 676761826, 676761852, 676762086,
676762258, 676763694, 676763778, 676763844, 676764332, 676764334, 676764600, 676764840, 676765038, 676765568, 676766258, 676766356, 676766758, 676767452, 676767798, 676767810, 676768186, 676768202, 676768654, 676768924, 676768954, 676769066, 676769630, 676769774, 676769796,
676770312, 676770492, 676770570, 676771224, 676771806, 676772002, 676772018, 676773838, 676774372, 676774498, 676774602, 676774644, 676774764, 676774766, 676774966, 676775074, 676775086, 676775208, 676775356, 676775584, 676775702, 676775986, 676776190, 676776276, 676776392,
676776400, 676776664, 676776890, 676777356, 676777684, 676777892, 676777930, 676778180, 676778206, 676778384, 676778730, 676779458, 676779460, 676779578, 676779620, 676779828, 676779970, 676779974, 676780258, 676780522, 676780764, 676780870, 676780892, 676780992, 676781172,
676781596, 676782124, 676782616, 676782788, 676782838, 676783304, 676783776, 676783902, 676784086, 676784360, 676784388, 676784598, 676784776, 676784910, 676784918, 676785122, 676785144, 676785546, 676785572, 676785856, 676786336, 676786490, 676786818, 676786996, 676787004,
676787614, 676788086, 676788468, 676788472, 676789388, 676789902, 676789930, 676791050, 676791128, 676791168, 676791250, 676791376, 676791520, 676792568, 676792864, 676793432, 676793434, 676793516, 676793756, 676793790, 676794328, 676795026, 676795028

Regulon: 676755072 targets
